Alpha-glycerophosphate cycle in Acromyrmex echinatior

Class: Phospholipid metabolism. Proteins placed by automatic annotation (unreviewed entries).

Member: glycerol-3-phosphate dehydrogenase (NAD(+)) (EC 1.1.1.8). Genes: G5I_07095 (F4WMV9), G5I_07097 (F4WMW1)
  sn-glycerol 3-phosphate + NAD(+) = dihydroxyacetone phosphate + NADH + H(+) [RHEA:11092]
